Organism: Magnolia biondii
Source: MapMan bin assignment (PLAZA 5.0)

Genes assigned to this bin (1):
- MBI03_g01214_MAGBIO

MapMan bin: Protein biosynthesis > mRNA quality control > NMD Nonsense-Mediated Decay > co-effector protein (UPF3)
Identifier: 17.3.2.5
Parent bin: Protein biosynthesis > mRNA quality control > NMD Nonsense-Mediated Decay
